A KEGG organism pathway
Organism: Peromyscus maniculatus bairdii (prairie deer mouse) (Eukaryotes > Animals > Mammals > Rodents)
The steps and any description are KEGG's general ones. This genome's genes are matched to them by orthology.
Only part of this genome's gene assignments is listed here.

Genes
* Dpp4 (102915792): (RefSeq) dipeptidyl peptidase 4 isoform X1 [K01278; EC 3.4.14.5]
* Egfr (102910428): (RefSeq) epidermal growth factor receptor isoform X1 [K04361; EC 2.7.10.1]
* Cldn18 (102903681): claudin [K06087]
* Cldn14 (102906306): claudin [K06087]
* Cldn12 (102906542): claudin [K06087]
* Cldn24 (102906649): claudin [K06087]
* Cldn22 (102906967): claudin [K06087]
* Cldn23 (102907092): claudin [K06087]
* Cldn6 (102909573): claudin [K06087]
* Cldn9 (102909893): claudin [K06087]
* Cldn7 (102910419): claudin [K06087]
* Cldn25 (102910564): claudin [K06087]
* Cldn19 (102912103): claudin [K06087]
* Cldn2 (102916443): claudin [K06087]
* Cldn8 (102917672): claudin [K06087]
* Cldn17 (102917980): claudin [K06087]
* Cldn20 (102919380): claudin [K06087]
* Cldn5 (102922330): claudin [K06087]
* 102923967: claudin [K06087]
* Cldn1 (102924030): claudin [K06087]
* 102924272: claudin [K06087]
* Cldn16 (102924338): claudin [K06087]
* Cldn11 (102925119): claudin [K06087]
* Cldn10 (102925882): claudin [K06087]
* 102929119: claudin [K06087]
* Ocln (102928033): occludin [K06088]
* Hspg2 (102923204): basement membrane-specific heparan sulfate proteoglycan core protein isoform X4 [K06255]
* Cd9 (102925677): (RefSeq) CD9 antigen [K06460]
* Cd63 (102928445): (RefSeq) CD63 antigen [K06497]
* Cd81 (102902988): (RefSeq) CD81 antigen [K06508]
* Lamp1 (102916640): lysosomal-associated membrane protein 1/2 [K06528]
* Lamp2 (102924553): lysosomal-associated membrane protein 1/2 [K06528]
* Epcam (102905393): (RefSeq) epithelial cell adhesion molecule [K06737]
* Tsg101 (102910093): ESCRT-I complex subunit TSG101 [K12183]
* Chmp1a (102904780): charged multivesicular body protein 1 [K12197]
* Chmp1b (102906137): charged multivesicular body protein 1 [K12197]
* 102909129: charged multivesicular body protein 1 [K12197]
* 102915898: charged multivesicular body protein 1 [K12197]
* Pdcd6ip (102925414): programmed cell death 6-interacting protein [K12200]
* Scarb1 (102921078): scavenger receptor class B, member 1 [K13885]
* Slc10a1 (102907086): solute carrier family 10 (sodium/bile acid cotransporter), member 1 [K14341]
* Chmp7 (102905391): charged multivesicular body protein 7 [K15053]
* Ist1 (102910628): vacuolar protein sorting-associated protein IST1 [K19476]

The pathway described above: Virion - Hepatitis viruses - Peromyscus maniculatus bairdii (prairie deer mouse)
KEGG pathway pmav03272
Class: Genetic Information Processing > Information processing in viruses
